# Bacterial invasion of epithelial cells - Tachyglossus aculeatus (Australian echidna)
KEGG pathway tacu05100
Organism: Tachyglossus aculeatus (Australian echidna) (Eukaryotes > Animals > Mammals > Monotremata)
Genes are placed on KEGG's reference pathway by orthology. The organism may not use every step.
Only part of this genome's gene assignments is listed here.
Class: Human Diseases > Infectious disease: bacterial

## Interactions and regulation (reference wiring, genes placed by orthology)
  119934252 [CDH1] activates CTNNB1.
  CTNNB1 is linked to CTNNA3/CTNNA2/CTNNA1 and ARHGAP10 (relation type not given).
  ARHGAP10 activates ACTG1 group (ACTG1, ACTL8, ACTB, 119946230 [ACTB_G1]).
  CBL ubiquitinates MET.
  MET phosphorylates GAB1.
  GAB1 activates PIK3R1 group (PIK3R1, PIK3R2, PIK3CB, PIK3CD, PIK3CA, 119939968 [PIK3R1_2_3]) and CRK/CRKL/119943490 [CRK].
  PIK3R1 group activates CDC42.
  CDC42 activates WASL.
  WASL activates ACTR2 group (ACTR2, ACTR3, ACTR3B, ARPC5L, ARPC5, ARPC4, ARPC3, ARPC1A, ARPC1B, ARPC2).
  ACTR2 group activates ACTG1 group.
  CRK/CRKL/119943490 [CRK] activates DOCK1.
  DOCK1 activates RAC1.
  RAC1 activates WASF1/WASF2.
  WASF1/WASF2 activates ACTR2 group.
  SRC activates CTTN/119928319 [CTTN] and PTK2.
  CTTN/119928319 [CTTN] activates DNM1/DNM3/DNM2.
  PTK2 activates BCAR1.
  BCAR1 phosphorylates PXN.
  PXN activates ACTG1 group.
  FN1 activates ITGA5/ITGB1.
  ITGA5/ITGB1 activates ILK.
  ILK phosphorylates PXN.
  ARHGEF26 activates RHOG/119929864 [RHOG].
  RHOG/119929864 [RHOG] activates ELMO1/ELMO2/ELMO3.
  ELMO1/ELMO2/ELMO3 activates DOCK1.
  RHOA/119929709 [RHOA] activates ACTG1 group.
  VCL activates ACTG1 group.

## Genes
  PIK3CB (119925316): phosphatidylinositol-4,5-bisphosphate 3-kinase catalytic subunit alpha/beta/delta [K00922; EC 2.7.1.153]
  PIK3CD (119928657): phosphatidylinositol-4,5-bisphosphate 3-kinase catalytic subunit alpha/beta/delta [K00922; EC 2.7.1.153]
  PIK3CA (119950473): phosphatidylinositol-4,5-bisphosphate 3-kinase catalytic subunit alpha/beta/delta [K00922; EC 2.7.1.153]
  DNM1 (119926551): dynamin 1/3 [K01528; EC 3.6.5.5]
  DNM3 (119938275): dynamin 1/3 [K01528; EC 3.6.5.5]
  CTNNB1 (119950402): catenin beta 1 [K02105]
  119939968: phosphoinositide-3-kinase regulatory subunit alpha/beta/delta [K02649]
  PIK3R1 (119944606): phosphoinositide-3-kinase regulatory subunit alpha/beta/delta [K02649]
  PIK3R2 (119950141): phosphoinositide-3-kinase regulatory subunit alpha/beta/delta [K02649]
  RAC1 (119941935): Ras-related C3 botulinum toxin substrate 1 [K04392]
  CDC42 (119928210): cell division control protein 42 [K04393]
  CRK (119939208): C-crk adapter molecule crk [K04438]
  CRKL (119942445): C-crk adapter molecule crk [K04438]
  119943490: C-crk adapter molecule crk [K04438]
  119929709: Ras homolog gene family, member A [K04513]
  RHOA (119950347): Ras homolog gene family, member A [K04513]
  CLTA (119948040): clathrin light chain A [K04644]
  CLTB (119949315): clathrin light chain B [K04645]
  CLTC (119939422): clathrin heavy chain [K04646]
  CBL (119934924): E3 ubiquitin-protein ligase CBL [K04707; EC 2.3.2.27]
  MET (119933077): proto-oncogene tyrosine-protein kinase Met [K05099; EC 2.7.10.1]
  119934252: cadherin 1, type 1, E-cadherin [K05689]
  CTNNA3 (119925603): catenin alpha [K05691]
  CTNNA2 (119932954): catenin alpha [K05691]
  CTNNA1 (119949111): catenin alpha [K05691]
  ACTG1 (119923464): (RefSeq) actin, cytoplasmic 2 [K05692]
  ACTL8 (119928891): (RefSeq) actin-like protein 8 [K05692]
  ACTB (119941909): (RefSeq) actin, cytoplasmic 1 [K05692]
  119946230: actin, cytoplasmic type 5 [K05692]
  VCL (119925468): vinculin [K05700]
  SRC (119931526): tyrosine-protein kinase Src [K05704; EC 2.7.10.2]
  FN1 (119930580): fibronectin 1 [K05717]
  ITGB1 (119936233): integrin beta 1 [K05719]
  PTK2 (119940442): focal adhesion kinase 1 [K05725; EC 2.7.10.2]
  BCAR1 (119934200): breast cancer anti-estrogen resistance 1 [K05726]
  WASF2 (119938550): WAS protein family, member 2 [K05748]
  WASF1 (119940926): WAS protein family, member 1 [K05753]
  ARPC5L (119927244): actin related protein 2/3 complex, subunit 5 [K05754]
  ARPC5 (119938202): actin related protein 2/3 complex, subunit 5 [K05754]
  ARPC4 (119950001): actin related protein 2/3 complex, subunit 4 [K05755]
  ARPC3 (119942846): actin related protein 2/3 complex, subunit 3 [K05756]
  ARPC1A (119942586): actin related protein 2/3 complex, subunit 1A/1B [K05757]
  ARPC1B (119942827): actin related protein 2/3 complex, subunit 1A/1B [K05757]
  ARPC2 (119925508): actin related protein 2/3 complex, subunit 2 [K05758]
  PXN (119942097): paxillin [K05760]
  119928319: cortactin [K06106]
  CTTN (119943253): cortactin [K06106]
  ILK (119921044): integrin-linked kinase [K06272; EC 2.7.11.1]
  CAV1 (119933614): caveolin 1 [K06278]
  SHC1 (119947308): SHC-transforming protein 1 [K06279]
  ITGA5 (119932931): integrin alpha 5 [K06484]
  119929864: Ras homolog gene family, member G [K07863]
  RHOG (119947991): Ras homolog gene family, member G [K07863]
  GAB1 (119935592): GRB2-associated-binding protein 1 [K09593]
  ELMO1 (119947709): engulfment and cell motility protein 1 [K12366]
  119929472: caveolin 2 [K12958]
  CAV2 (119933393): caveolin 2 [K12958]
  CAV3 (119919645): caveolin 3 [K12959]
  DOCK1 (119925409): dedicator of cytokinesis protein 1 [K13708]
  MAD2L2 (119928637): mitotic spindle assembly checkpoint protein MAD2B [K13728]
  ARHGAP10 (119935793): Rho GTPase-activating protein 10 [K13736]
  SEPTIN1 (119942575): septin 1 [K13737]
  CD2AP (119932231): CD2-associated protein [K13738]
  ARHGEF26 (119930754): Rho guanine nucleotide exchange factor 26 [K13744]
  SEPTIN9 (119921999): septin 3/9/12 [K16938]
  SEPTIN3 (119936838): septin 3/9/12 [K16938]
  SEPTIN12 (119941772): septin 3/9/12 [K16938]
  SEPTIN6 (119929693): septin 6/8/11 [K16939]
  SEPTIN11 (119939282): septin 6/8/11 [K16939]
  SEPTIN8 (119950381): septin 6/8/11 [K16939]
  SEPTIN2 (119930504): septin 2 [K16942]
  ACTR2 (119932169): actin-related protein 2 [K17260]
  SHC2 (119950507): SHC-transforming protein 2 [K17447]
  ACTR3 (119928926): actin-related protein 3 [K18584]
  ACTR3B (119936320): actin-related protein 3 [K18584]
  ELMO2 (119931517): engulfment and cell motility protein 2 [K18985]
  ELMO3 (119919924): engulfment and cell motility protein 3 [K19241]
  DNM2 (119949089): dynamin 2 [K23484; EC 3.6.5.5]
  WASL (119932970): neural Wiskott-Aldrich syndrome protein [K23612]
